Organism: Zosterops lateralis melanops. Proteins placed by automatic annotation (unreviewed entries).

Member: [heparan sulfate]-glucosamine N-sulfotransferase (EC 2.8.2.8). Genes: ENSZLMG00000009864.1 (A0A8D2PM26)
  alpha-D-glucosaminyl-[heparan sulfate](n) + 3'-phosphoadenylyl sulfate = N-sulfo-alpha-D-glucosaminyl-[heparan sulfate](n) + adenosine 3',5'-bisphosphate + 2 H(+) [RHEA:21980]
Member: protein xylosyltransferase (EC 2.4.2.26). Genes: ENSZLMG00000010155.1 (A0A8D2PMI0), ENSZLMG00000012647.1 (A0A8D2PQK0)
  L-seryl-[protein] + UDP-alpha-D-xylose = 3-O-(beta-D-xylosyl)-L-seryl-[protein] + UDP + H(+) [RHEA:50192]
Other members. Genes: ENSZLMG00000000549.1 (A0A8D2NN67), ENSZLMG00000004344.1 (A0A8D2P5F7), ENSZLMG00000007557.1 (A0A8D2PE61)

Pathway: heparan sulfate biosynthesis (glycan metabolism) in Zosterops lateralis melanops.
